Pathway: Lysine biosynthesis - Salinimicrobium sp. 3283s
KEGG pathway sazs00300
Organism: Salinimicrobium sp. 3283s (Prokaryotes > Bacteria > Bacteroidota > Salinimicrobium)
Projected from a reference pathway through KEGG orthologs, so not all of it need apply to this organism.
Only part of this genome's gene assignments is listed here.
Class: Metabolism > Amino acid metabolism

## Lysine biosynthesis, DAP aminotransferase pathway, aspartate => lysine (module M00527, complete in this genome)
1. L-Aspartate => 4-Phospho-L-aspartate. ATP + L-Aspartate <=> ADP + 4-Phospho-L-aspartate (R00480, EC 2.7.2.4). Catalysed by aspartate kinase: VS868_15665.
2. 4-Phospho-L-aspartate => L-Aspartate 4-semialdehyde. L-Aspartate 4-semialdehyde + Orthophosphate + NADP+ <=> 4-Phospho-L-aspartate + NADPH + H+ (R02291, EC 1.2.1.11). Catalysed by aspartate-semialdehyde dehydrogenase: VS868_07805.
3. L-Aspartate 4-semialdehyde => (2S,4S)-4-Hydroxy-2,3,4,5-tetrahydrodipicolinate. L-Aspartate 4-semialdehyde + Pyruvate <=> (2S,4S)-4-Hydroxy-2,3,4,5-tetrahydrodipicolinate + H2O (R10147, EC 4.3.3.7). Catalysed by 4-hydroxy-tetrahydrodipicolinate synthase: dapA (VS868_16325).
4. (2S,4S)-4-Hydroxy-2,3,4,5-tetrahydrodipicolinate => 2,3,4,5-Tetrahydrodipicolinate. 2,3,4,5-Tetrahydrodipicolinate + NAD+ + H2O <=> (2S,4S)-4-Hydroxy-2,3,4,5-tetrahydrodipicolinate + NADH + H+ (R04198, EC 1.17.1.8). Catalysed by 4-hydroxy-tetrahydrodipicolinate reductase: dapB (VS868_00405). Alternatively: 2,3,4,5-Tetrahydrodipicolinate + NADP+ + H2O <=> (2S,4S)-4-Hydroxy-2,3,4,5-tetrahydrodipicolinate + NADPH + H+ (R04199, EC 1.17.1.8). Catalysed by 4-hydroxy-tetrahydrodipicolinate reductase: dapB.
5. 2,3,4,5-Tetrahydrodipicolinate <=> LL-2,6-Diaminoheptanedioate. Reaction R07613.
6. LL-2,6-Diaminoheptanedioate <=> meso-2,6-Diaminoheptanedioate (R02735, EC 5.1.1.7). Catalysed by diaminopimelate epimerase: dapF (VS868_00035).
7. meso-2,6-Diaminoheptanedioate => L-Lysine. meso-2,6-Diaminoheptanedioate <=> L-Lysine + CO2 (R00451, EC 4.1.1.20). Catalysed by diaminopimelate decarboxylase: lysA (VS868_13260).

## Further reactions
* UDP-N-acetylmuramoyl-L-alanyl-gamma-D-glutamyl-meso-2,6-diaminopimelate => UDP-N-acetylmuramoyl-L-alanyl-D-glutamyl-6-carboxy-L-lysyl-D-alanyl-D-alanine. ATP + UDP-N-acetylmuramoyl-L-alanyl-gamma-D-glutamyl-meso-2,6-diaminopimelate + D-Alanyl-D-alanine <=> ADP + Orthophosphate + UDP-N-acetylmuramoyl-L-alanyl-D-glutamyl-6-carboxy-L-lysyl-D-alanyl-D-alanine (R04617, EC 6.3.2.10). Catalysed by UDP-N-acetylmuramoyl-tripeptide--D-alanyl-D-alanine ligase: murF (VS868_09895).

## Modules complete in this genome
* Lysine biosynthesis, DAP aminotransferase pathway, aspartate => lysine (M00527)
